Glycosylphosphatidylinositol-anchor biosynthesis in Ecytonucleospora hepatopenaei

Class: Glycolipid biosynthesis. Proteins placed by automatic annotation (unreviewed entries).

Other members. Genes: Pigl (EHP00_761, A0A1W0E3C6), GPI18 (EHP00_1527, A0A1W0E3T3), pigw (EHP00_490, A0A1W0E486), EHP00_193 (A0A1W0E6I7)
